Organism: Canis lupus familiaris

Receptors in cell-cell communication lists:
IL17RD: listed by ConnectomeDB2025; inferred from the human pair; PMID 25378394

Ligand: TNFRSF1B